One subsystem of AGORA2 Bifidobacterium longum BXY01, a genome-scale metabolic model of Bifidobacterium longum BXY01, version 2.01: 14 reactions and 14 genes.

1. aspartate kinase, irreversible
   L-aspartate + ATP -> 4-Phospho-L-aspartate + ADP  (cytosol)
   Genes: Bifidobacterium_longum_BXY01__.RAST.CDS.160 or Bifidobacterium_longum_BXY01__.RAST.CDS.161

2. aspartate-semialdehyde dehydrogenase, EC 1.2.1.11
   L-Aspartate 4-semialdehyde + Nicotinamide adenine dinucleotide phosphate + hydrogenphosphate <-> 4-Phospho-L-aspartate + proton + Nicotinamide adenine dinucleotide phosphate - reduced  (cytosol)
   Genes: Bifidobacterium_longum_BXY01__.RAST.CDS.162

3. glycine cleavage complex, EC 2.1.2.10
   S-Aminomethyldihydrolipoylprotein + 5,6,7,8-Tetrahydrofolate -> Dihydrolipolprotein + 5,10-Methylenetetrahydrofolate + Ammonium  (cytosol)
   Genes: unknown gene and Bifidobacterium_longum_BXY01__.RAST.CDS.476

4. glycine-cleavage complex, EC 1.8.1.4
   Dihydrolipolprotein + Nicotinamide adenine dinucleotide -> proton + Lipoylprotein + Nicotinamide adenine dinucleotide - reduced  (cytosol)
   Genes: Bifidobacterium_longum_BXY01__.RAST.CDS.674 or (Bifidobacterium_longum_BXY01__.RAST.CDS.476 and unknown genes and Bifidobacterium_longum_BXY01__.RAST.CDS.476)

5. Glycine Hydroxymethyltransferase, Reversible, EC 2.1.2.1
   L-serine + 5,6,7,8-Tetrahydrofolate <-> Glycine + Water + 5,10-Methylenetetrahydrofolate  (cytosol)
   Genes: Bifidobacterium_longum_BXY01__.RAST.CDS.719

6. homoserine dehydrogenase (NADH), EC 1.1.1.3
   L-homoserine + Nicotinamide adenine dinucleotide <-> L-Aspartate 4-semialdehyde + proton + Nicotinamide adenine dinucleotide - reduced  (cytosol)
   Genes: Bifidobacterium_longum_BXY01__.RAST.CDS.1929

7. homoserine dehydrogenase (NADPH), EC 1.1.1.3
   L-homoserine + Nicotinamide adenine dinucleotide phosphate <-> L-Aspartate 4-semialdehyde + proton + Nicotinamide adenine dinucleotide phosphate - reduced  (cytosol)
   Genes: Bifidobacterium_longum_BXY01__.RAST.CDS.1929

8. homoserine kinase, EC 2.7.1.39
   ATP + L-homoserine -> ADP + proton + O-phosphonato-L-homoserine(2-)  (cytosol)
   Genes: Bifidobacterium_longum_BXY01__.RAST.CDS.1928

9. Threonine Synthase, EC 4.2.3.1
   Water + O-phosphonato-L-homoserine(2-) -> hydrogenphosphate + L-threonine  (cytosol)
   Genes: Bifidobacterium_longum_BXY01__.RAST.CDS.718

10. Threonine aldolase
   L-threonine -> Acetaldehyde + Glycine  (cytosol)
   Genes: Bifidobacterium_longum_BXY01__.RAST.CDS.634

11. L-Threonine Deaminase, EC 4.3.1.19
   L-threonine -> 2-Oxobutanoate + Ammonium  (cytosol)
   Genes: Bifidobacterium_longum_BXY01__.RAST.CDS.2084

12. 3-Phospho-D-glycerateNAD+ 2-oxidoreductase, EC 1.1.1.95
   3-Phospho-D-glycerate + Nicotinamide adenine dinucleotide <-> 3-phosphonatooxypyruvate(3-) + proton + Nicotinamide adenine dinucleotide - reduced  (cytosol)
   Genes: Bifidobacterium_longum_BXY01__.RAST.CDS.1380

13. Phosphoserine Transaminase, EC 2.6.1.52
   3-phosphonatooxypyruvate(3-) + L-glutamate -> 2-Oxoglutarate + O-Phospho-L-serine  (cytosol)
   Genes: Bifidobacterium_longum_BXY01__.RAST.CDS.1752

14. Phosphoserine Phosphatase (L-Serine), EC 3.1.3.3
   Water + O-Phospho-L-serine -> hydrogenphosphate + L-serine  (cytosol)
   Genes: Bifidobacterium_longum_BXY01__.RAST.CDS.1578

Subsystem: Glycine, serine, alanine, and threonine metabolism